Isopentenyl diphosphate biosynthesis via DXP pathway in Toxoplasma gondii VEG

Class: Isoprenoid biosynthesis. Proteins placed by automatic annotation (unreviewed entries).

Sub-pathway: isopentenyl diphosphate from 1-deoxy-D-xylulose 5-phosphate
Step 1 of 6: 1-deoxy-D-xylulose-5-phosphate reductoisomerase (EC 1.1.1.267). Genes: TGVEG_214850 (V5B5Y5)
  2-C-methyl-D-erythritol 4-phosphate + NADP(+) = 1-deoxy-D-xylulose 5-phosphate + NADPH + H(+) [RHEA:13717]
Step 4 of 6: 2-C-methyl-D-erythritol 2,4-cyclodiphosphate synthase (EC 4.6.1.12). Genes: TGVEG_255690 (A0A125YIH5)
  4-CDP-2-C-methyl-D-erythritol 2-phosphate = 2-C-methyl-D-erythritol 2,4-cyclic diphosphate + CMP [RHEA:23864]
